Organism: Sphingomonas piscis. Proteins placed by automatic annotation (unreviewed entries).

Member: mannonate dehydratase (EC 4.2.1.8). Genes: G7077_12770 (A0A6G7YSD4), G7077_03050 (A0A6G7YT37)
  D-mannonate = 2-dehydro-3-deoxy-D-gluconate + H2O [RHEA:20097]
Member: glucuronate isomerase (EC 5.3.1.12). Genes: uxaC (G7077_07760, A0A6G7YPY6)
  aldehydo-D-galacturonate = keto-D-tagaturonate [RHEA:27702]
  D-glucuronate = D-fructuronate [RHEA:13049]

Pathway: pentose and glucuronate interconversion (carbohydrate metabolism) in Sphingomonas piscis.
